Organism: Caenorhabditis remanei. Proteins placed by automatic annotation (unreviewed entries).

Sub-pathway: L-methionine from L-homocysteine (MetH route)
Step 1 of 1: methionine synthase (EC 2.1.1.13). Genes: CRE_11691 (E3M453)
  (6S)-5-methyl-5,6,7,8-tetrahydrofolate + L-homocysteine = (6S)-5,6,7,8-tetrahydrofolate + L-methionine [RHEA:11172]

Not placed at a step:
Other members. Genes: FL82_05763 (A0A261AWU8)

Pathway: L-methionine biosynthesis via de novo pathway (amino-acid biosynthesis) in Caenorhabditis remanei.
